A KEGG organism pathway
Organism: Pasteurella multocida ATCC 43137 (Prokaryotes > Bacteria > other Gammaproteobacteria > Pasteurella)
Projected from a reference pathway through KEGG orthologs, so not all of it need apply to this organism.

Reaction sequence 1:
Step 1: 3,4-Dihydroxyphenylacetate <=> 2-Hydroxy-5-carboxymethylmuconate semialdehyde. 3,4-Dihydroxyphenylacetate + Oxygen <=> 2-Hydroxy-5-carboxymethylmuconate semialdehyde (R03303, EC 1.13.11.15). Catalysed by 3,4-dihydroxyphenylacetate 2,3-dioxygenase: hpaD (DR93_380).
Step 2: 2-Hydroxy-5-carboxymethylmuconate semialdehyde <=> 5-Carboxymethyl-2-hydroxymuconate. 2-Hydroxy-5-carboxymethylmuconate semialdehyde + NAD+ + H2O <=> 5-Carboxymethyl-2-hydroxymuconate + NADH + H+ (R04418, EC 1.2.1.60). Catalysed by 5-carboxymethyl-2-hydroxymuconic-semialdehyde dehydrogenase: hpaE (DR93_379).
Step 3: 5-Carboxymethyl-2-hydroxymuconate <=> 5-Carboxy-2-oxohept-3-enedioate (R04379, EC 5.3.3.10). Catalysed by 5-carboxymethyl-2-hydroxymuconate isomerase: hpcD (DR93_381).
Step 4: 5-Carboxy-2-oxohept-3-enedioate => 2-Hydroxyhepta-2,4-dienedioate. 5-Carboxy-2-oxohept-3-enedioate <=> 2-Hydroxyhepta-2,4-dienedioate + CO2 (R04380, EC 4.1.1.68). Catalysed by 5-oxopent-3-ene-1,2,5-tricarboxylate decarboxylase / 2-hydroxyhepta-2,4-diene-1,7-dioate isomerase: hpaG (DR93_377), hpaG (DR93_378).
Step 5: 2-Hydroxyhepta-2,4-dienedioate <=> 2-Oxohept-3-enedioate. 2-Oxohept-3-enedioate <=> 2-Hydroxyhepta-2,4-dienedioate (R04134, EC 5.3.3.-). Catalysed by 5-oxopent-3-ene-1,2,5-tricarboxylate decarboxylase / 2-hydroxyhepta-2,4-diene-1,7-dioate isomerase: hpaG.

Further reactions:
- L-Tyrosine <=> 3-(4-Hydroxyphenyl)pyruvate. L-Tyrosine + 2-Oxoglutarate <=> 3-(4-Hydroxyphenyl)pyruvate + L-Glutamate (R00734, EC 2.6.1.1, 2.6.1.9). Catalysed by aspartate aminotransferase: DR93_1451; histidinol-phosphate aminotransferase: hisC (DR93_1678), hisC (DR93_767).
- L-Tyrosine <=> Phenol. L-Tyrosine + H2O <=> Phenol + Pyruvate + Ammonia (R00728, EC 4.1.99.2). Catalysed by tyrosine phenol-lyase: DR93_1650.
- 4-Hydroxyphenylacetate => 3,4-Dihydroxyphenylacetate. 4-Hydroxyphenylacetate + Oxygen + NADH + H+ <=> 3,4-Dihydroxyphenylacetate + NAD+ + H2O (R02698, EC 1.14.14.9). Catalysed by 4-hydroxyphenylacetate 3-monooxygenase: hpaB (DR93_372); flavin reductase (NADH): hpaC (DR93_371).
- 2-Hydroxyhepta-2,4-dienedioate => 2,4-Dihydroxyhept-2-enedioate. 2-Hydroxyhepta-2,4-dienedioate + H2O <=> 2,4-Dihydroxyhept-2-enedioate (R06897, EC 4.2.1.-). Catalysed by 2-oxo-hept-3-ene-1,7-dioate hydratase: hpaH (DR93_383).
- 2,4-Dihydroxyhept-2-enedioate => Succinate semialdehyde. Succinate semialdehyde + Pyruvate <=> 2,4-Dihydroxyhept-2-enedioate (R01647, EC 4.1.2.52). Catalysed by 4-hydroxy-2-oxoheptanedioate aldolase: hpaI (DR93_384).
- Succinate semialdehyde => Succinate. Succinate semialdehyde + NAD+ + H2O <=> Succinate + NADH + H+ (R00713, EC 1.2.1.16). Catalysed by succinate-semialdehyde dehydrogenase / glutarate-semialdehyde dehydrogenase: gabD (DR93_385).
- Succinate semialdehyde => Succinate. Succinate semialdehyde + NADP+ + H2O <=> Succinate + NADPH + H+ (R00714, EC 1.2.1.16, 1.2.1.79). Catalysed by succinate-semialdehyde dehydrogenase / glutarate-semialdehyde dehydrogenase: gabD.
- 2-Oxohept-3-enedioate => 2,4-Dihydroxyhept-2-enedioate. 2-Oxohept-3-enedioate + H2O <=> 2,4-Dihydroxyhept-2-enedioate (R04132, EC 4.2.1.-). Catalysed by 2-oxo-hept-3-ene-1,7-dioate hydratase: hpaH.
- 3-Hydroxyphenylacetate => 3,4-Dihydroxyphenylacetate. 3-Hydroxyphenylacetate + Oxygen + NADH + H+ <=> 3,4-Dihydroxyphenylacetate + NAD+ + H2O (R03299, EC 1.14.14.9). Catalysed by 4-hydroxyphenylacetate 3-monooxygenase: hpaB; flavin reductase (NADH): hpaC.

The pathway described above: Tyrosine metabolism - Pasteurella multocida ATCC 43137
KEGG pathway pmul00350
Class: Metabolism > Amino acid metabolism

Modules complete in this genome:
- Homoprotocatechuate degradation, homoprotocatechuate => 2-oxohept-3-enedioate (M00533)
